Organism: Physcomitrium patens
Source: MapMan bin assignment (MapMan store resource 542)

Genes assigned to this bin (2):
- pp3c15_8270v3.1
- pp3c9_2880v3.1

MapMan bin: Cellular respiration > pyruvate oxidation > mitochondrial pyruvate dehydrogenase complex > regulation > pyruvate dehydrogenase kinase
Identifier: 2.2.1.4.1
Parent bin: Cellular respiration > pyruvate oxidation > mitochondrial pyruvate dehydrogenase complex > regulation
